Glycerol degradation via glycerol kinase pathway in Pseudolactococcus reticulitermitis

Class: Polyol metabolism. Proteins placed by automatic annotation (unreviewed entries).

Sub-pathway: sn-glycerol 3-phosphate from glycerol
Step 1 of 1: glycerol kinase (EC 2.7.1.30). Genes: glpK (RsY01_1086, A0A224X460)
  glycerol + ATP = sn-glycerol 3-phosphate + ADP + H(+) [RHEA:21644]
